Folate transport and metabolism - Xanthomonas phaseoli
KEGG pathway xph04981
Organism: Xanthomonas phaseoli (Prokaryotes > Bacteria > other Gammaproteobacteria > Xanthomonas)
Genes are placed on KEGG's reference pathway by orthology. The organism may not use every step.
Class: Organismal Systems > Digestive system

[Genes]
* XppCFBP6546P_17165 (XppCFBP6546_17165): 5-formyltetrahydrofolate cyclo-ligase [K01934; EC 6.3.3.2]
* XppCFBP6546P_07215 (XppCFBP6546_07215): dihydrofolate reductase [K00287; EC 1.5.1.3]
* XppCFBP6546P_07720 (XppCFBP6546_07720): serine hydroxymethyltransferase [K00600; EC 2.1.2.1]
* XppCFBP6546P_07225 (XppCFBP6546_07225): thymidylate synthase [K00560; EC 2.1.1.45]
* mmuM (XppCFBP6546_04445): homocysteine S-methyltransferase [K00547; EC 2.1.1.10]
* XppCFBP6546P_03610 (XppCFBP6546_03610): homocysteine S-methyltransferase family protein [K00548; EC 2.1.1.13]
* metH (XppCFBP6546_03615): methionine synthase [K00548; EC 2.1.1.13]
